Organism: Cucumis sativus L.
Source: MapMan bin assignment (PLAZA 5.0)

Genes assigned to this bin (1):
- CsaV3_6G040080

MapMan bin: External stimuli response > toxic compounds > arsenic > arsenate reductase (ACR2)
Identifier: 26.7.2.1
Parent bin: External stimuli response > toxic compounds > arsenic
